Pathway: Vancomycin resistance - Aureimonas sp. SA4125
KEGG pathway auz01502
Organism: Aureimonas sp. SA4125 (Prokaryotes > Bacteria > Alphaproteobacteria > Aureimonas)
Derived from the reference map by orthology, which does not show that the pathway is active here.
Class: Human Diseases > Drug resistance: antimicrobial

Vancomycin (VCM) is a glycopeptide antibiotic agent that inhibits the synthesis of peptidolgycan in the production of bacterial cell walls. It is active in most Gram-positive bacteria and acts by binding to the D-Ala-D-Ala C-terminus of pentapeptide, thus blocking the addition of subunits to the peptidoglycan backbone. The resistance to VCM was first described among enterococci in the late 1980s in Europe. Subsequently, vancomycin-resistant enteococci (VRE) have been observed in many countries. The genes encoding resistance are carried on plasmids that can tranfer themselves from cell to cell and on tranponsons that can jump from plamids to the chromosome. Up to now, at least six resistance operon types are characterized, namely VanA, VanB, VanC, VanD, VanE and VanG. The VanA and VanB operons are detected on plasmids or in the chromosome, whereas the rest are found in the chromosome. In addition, Streptomyces, which is non-pathogenic, non-glycopeptide-producing actinomycete, also shows high-level resistance to VCM. In Streptomyces, novel genes (vanK and vanJ) are characterized with no counterparts found in the resistance clusters of pathogenic bacteria. The expression of vancomycin resistance pathway is induced by the VanS-VanR two component system, and D-Ala-D-Lac or D-Ala-D-Ser dipsipeptides are formed in place of D-Ala-D-Ala dipeptide. Thus, VCM cannot bind to pentadepsipeptide[D-Lac] or pentadepsipeptide[D-Ser]. The D-Ala-D-Lac variation shows high levels of resistance to VCM, especially in VanA type, wheras the D-Ala-D-Ser variation shows low levels of resistance. The modified pepidoglycan can interact with cross-linking enzymes (PBPs), thus cell wall is successfully formed.

Genes
* ddl (Sa4125_31250): D-alanine--D-alanine ligase [K01921; EC 6.3.2.4]
* Sa4125_15710: alanine racemase [K01775; EC 5.1.1.1]
* murF (Sa4125_31320): UDP-N-acetylmuramoyl-tripeptide--D-alanyl-D-alanine ligase [K01929; EC 6.3.2.10]
* mraY (Sa4125_31310): phospho-N-acetylmuramoyl-pentapeptide-transferase [K01000; EC 2.7.8.13]
* murG (Sa4125_31280): UDP-N-acetylglucosamine--N-acetylmuramyl-(pentapeptide) pyrophosphoryl-undecaprenol N-acetylglucosamine transferase [K02563; EC 2.4.1.227]
